Organism: Solanum pennellii
Source: SpennelliiCyc enzyme list, placed on PMN pathways by enzyme name (computationally predicted pathway/genome database)

Reaction steps:
1. (+)-7-epi-jasmonoyl-L-isoleucine + NADPH + dioxygen + H+ => (+)-7-epi-12-hydroxyjasmonoyl-L-isoleucine + NADP+ + H2O (EC 1.14.13)
   enzyme: jasmonoyl-L-amino acid 12-hydroxylase, encoded by Sopen07g002990, Sopen02g038730, Sopen09g027910, Sopen03g030410, Sopen03g030420, Sopen03g030430, Sopen10g028940, Sopen11g025540
2. (+)-7-epi-12-hydroxyjasmonoyl-L-isoleucine + a reduced [NADPH-hemoprotein reductase] + dioxygen => (+)-7-epi-12-oxojasmonoyl-L-isoleucine + an oxidized [NADPH-hemoprotein reductase] + 2 H2O
   no enzyme is linked to this step in the database
3. (+)-7-epi-12-oxojasmonoyl-L-isoleucine + a reduced [NADPH-hemoprotein reductase] + dioxygen => (+)-7-epi-12-hydroxy-12-oxojasmonoyl-L-isoleucine + H2O + an oxidized [NADPH-hemoprotein reductase] + H+
   no enzyme is linked to this step in the database
4. (+)-7-epi-12-hydroxyjasmonoyl-L-isoleucine + H2O => cis-tuberonic acid + L-isoleucine (EC 3.5.1.127)
   enzyme: jasmonoyl-L-isoleucine hydrolase, encoded by Sopen06g029410, Sopen08g018960, Sopen03g040080, Sopen10g030280, Sopen05g002240, Sopen12g003630
   follows step 1
5. UDP-α-D-glucose + cis-tuberonic acid => cis-tuberonic acid glucoside + UDP + H+ (EC 2.4.1.-)
   no enzyme is linked to this step in the database
6. tuberonic acid + 3'-phosphoadenylyl-sulfate => adenosine 3',5'-bisphosphate + a 12-hydroxyjasmonate sulfate + H+ (EC 2.8.2)
   no enzyme is linked to this step in the database
   follows step 4

Genes (14): Sopen07g002990, Sopen02g038730, Sopen09g027910, Sopen03g030410, Sopen03g030420, Sopen03g030430, Sopen10g028940, Sopen11g025540, Sopen06g029410, Sopen08g018960, Sopen03g040080, Sopen10g030280, Sopen05g002240, Sopen12g003630

Pathway name: jasmonoyl-L-isoleucine inactivation

Identifier: PWY-7859
Pathway class: Metabolite Inactivation
Linked pathways: (+)-7-epi-jasmonoyl-L-isoleucine -> jasmonoyl-amino acid conjugates biosynthesis I
Expected taxonomic range: Viridiplantae
Expected taxonomic range: Viridiplantae
References: PMID 27459369, 17995915, 21576464, 25210037, 24467969, 12637544

Summary (from the reference record of this pathway):
Jasmonates, including the conjugate jasmonoyl-L-isoleucine (JA-ILe), are an important class of compounds, related to jasmonic acid, found in many, if not all, plant species. These compounds may participate in a number of biological processes including resistance to herbivores and some pathogens, senescence, reproductive development, and protection against ozone [PMID 16807821, 17513307, 19025383]. The hormonal action of jasmonate is controlled by the precise balance between its biosynthesis and inactivation. One of the main inactivation pathways is the oxidation of jasmonoyl-L-isoleucine at the C-12 position. Three successive oxidation steps, catalyzed by cytochromes P450 CYP94B3 and CYP94C1, can convert the compound to (+)-7-epi-12-hydroxyjasmonoyl-L-isoleucine (12-OHJA), (+)-7-epi-12-oxojasmonoyl-L-isoleucine and (+)-7-epi-12-hydroxy-12-oxojasmonoyl-L-isoleucine [PMID 22215670, 26164240]. The biological role of 12-OHJA is ambiguous. It has been shown to induce tuber formation in potatoes. It appears not to effect root growth and germination in tomato [PMID 17995915], although it does prompt distinct sets of transcriptional changes in that plant [PMID 17995915]. 12OH-JA-Ile is less effective than JA-Ile in promoting COI1-JAZ interaction, although it still maintains some activity as a receptor ligand [PMID 21576464]. 12COOH-JA-Ile, on the other hand, is completely inactive in promoting COI1-JAZ interaction [PMID 25210037]. A branching point exists at the level of (+)-7-epi-12-hydroxyjasmonoyl-L-isoleucine due to the action of hydrolases encoded by the ILL4 and ILL6 genes, which liberate the isoleucyl group, generating cis-tuberonic acid, which so far appears to be inactive. cis-tuberonic acid is known to be sulfated into a 12-hydroxyjasmonate sulfate (12-OHJA) [PMID 17995915] and glucosylated into cis-tuberonic acid glucoside [PMID 24467969]. No biological activity has been attributed to the sulfated 12-OHJA derivative. Unlike methyl JA, a 12-hydroxyjasmonate sulfate does not inhibit germination or root elongation in tomato seedlings [PMID 17995915]. Its fate is also not clear, but it is not likely to be a hydrolyzable storage form of hydroxyjasmonate because the Arabidopsis genome is not predicted to encode sulfatases [PMID 12637544].
